Cellular respiration > oxidative phosphorylation > NADH dehydrogenase complex > non-core modules > component NDUFC1
Petunia axillaris, MapMan bin assignment (PLAZA 5.0)

Identifier: 2.4.1.4.6
Parent bin: Cellular respiration > oxidative phosphorylation > NADH dehydrogenase complex > non-core modules

Genes assigned to this bin (2):
- Peaxi162Scf00915g00031
- Peaxi162Scf01969g00020
